# PSG7
Organism: Homo sapiens
Evidence: text mining, prediction, high-throughput screens or automatic expansion of pathway diagrams; not curated as such by hand
Identifier: Q13046
Protein name: Pregnancy-specific beta-1-glycoprotein 7

Text-mined or predicted regulation:
1. Transcription factors without a cited paper, each regulates transcription of PSG7: CTCF, E2F1, ESR1 [PAZAR, DoRothEA confidence D]